Clusters of the STRING functional association network
Organism: Mammaliicoccus lentus

Large ribosomal subunit, and rRNA-binding: rplO, rpmD, rplR, rplF, rplN, rpmC, rplP, rpsC, rplB, rplW, rplC
Mixed, incl. RF-1 domain, and Protein alkylation: SCU05926.1, rpiB, rimN, prmC, prfA
Inosine-uridine preferring nucleoside hydrolase, and Winged helix-turn-helix DNA-binding: rihB, ydeN, rihC, rihA, psuK, psuG
Riboflavin metabolic process, and Nitroreductase family: ribD, ribE, ribBA, ribH, azo1, ywpJ, tadA, yodC_2, SCU24163.1, SCU25262.1, ribC, yidA, SCU38977.1, cdr, frp, nfrA
Riboflavin metabolic process, and Nitroreductase family: ribD, ribE, ribBA, ribH, azo1, ywpJ, tadA, SCU25262.1, ribC, frp, nfrA
Riboflavin biosynthesis, and Chlorocyclohexane and chlorobenzene degradation: ribD, ribE, ribBA, ribH, SCU25262.1
Mixed, incl. Ribosome biogenesis, and AAA domain: SCU49234.1, SCU49241.1, SCU49251.1, SCU49259.1, phoH, ybeY, dgkA, cdd, bex, recO
Mixed, incl. AAA domain, and AIG1 family: phoH, ybeY, cdd, bex, recO
Mixed, incl. Isoprene biosynthesis, and DNA catabolic process: sigH, SCU21010.1, SCU21036.1, mrnC, cysS, ispF, ispD, pilT, radA, mcsB, SCU21357.1, ctsR, nupC, dxr, SCU44734.1, SCU44746.1, pepP, SCU44805.1, nusB, xseA, xseB, SCU44854.1, dxs, argR, recN, spo0A, ispH, ispG, SCU51176.1, ispE, abrB
Mixed, incl. Isoprene biosynthesis, and UVR domain: sigH, SCU21010.1, SCU21036.1, mrnC, cysS, ispF, ispD, pilT, radA, mcsB, SCU21357.1, ctsR, nupC, dxr, dxs, ispH, ispG, ispE
Mixed, incl. UVR domain, and TRAM domain: sigH, SCU21010.1, SCU21036.1, mrnC, cysS, pilT, radA, mcsB, SCU21357.1, ctsR, nupC
Mixed, incl. TRAM domain, and Nucleoside transport: pilT, radA, mcsB, SCU21357.1, ctsR, nupC
Mixed, incl. Ribonuclease III family, and RNA 2-O ribose methyltransferase substrate binding: sigH, SCU21010.1, SCU21036.1, mrnC, cysS
Isoprene biosynthesis: ispF, ispD, dxr, dxs, ispE
Mixed, incl. DNA catabolic process, and NusB family: SCU44734.1, SCU44746.1, pepP, SCU44805.1, nusB, xseA, xseB, SCU44854.1, argR, recN
DNA catabolic process, and NusB family: SCU44805.1, nusB, xseA, xseB, SCU44854.1
Mixed, incl. Excinuclease repair complex, and Endonuclease: ssaA2_1, yfbR, SCU12730.1, uvrB, uvrA, SCU12784.1, hprK, lgt, maa_1, SCU12875.1, SCU12919.1, SCU12942.1, SCU12970.1, whiA, drrC, SCU51956.1, SCU51962.1, rdgB, murI_2, yusO_3, uvrC, mutS2, polX, SCU52054.1, zapA, rnhC, SCU52077.1
Mixed, incl. Excinuclease repair complex, and Response to bacterium: ssaA2_1, yfbR, SCU12730.1, uvrB, uvrA, SCU12784.1, hprK, lgt, maa_1, SCU12875.1, SCU12919.1, SCU12942.1, SCU12970.1, whiA, drrC, uvrC
Mixed, incl. Regulation of catabolic process, and HPr(Ser) kinase/phosphorylase-like, N-terminal domain superfamily: hprK, lgt, maa_1, SCU12875.1, SCU12919.1, SCU12942.1, whiA
Excinuclease repair complex, and Response to bacterium: ssaA2_1, yfbR, SCU12730.1, uvrB, uvrA, SCU12784.1, drrC, uvrC
